# Fusobacterium polymorphum CTI-6

Carbohydrate-active enzymes of this genome, by CAZy family (locus or protein name [GenBank protein]).
Taxonomy ID: 76857
Lineage: cellular organisms; Bacteria; Fusobacteriati; Fusobacteriota; Fusobacteriia; Fusobacteriales; Fusobacteriaceae; Fusobacterium
Glycoside Hydrolases (GH) in 6 proteins; GlycosylTransferases (GT) in 28 proteins; Carbohydrate Esterases (CE) in 3 proteins; Carbohydrate-Binding Modules (CBM) in 3 proteins

GH32
  ABVN58_00365 [XPH38521.1]
GH73
  ABVN58_09830 [XPH37930.1]
GH77
  ABVN58_02365 (MalQ) [XPH38910.1]
GH191
  ABVN58_04525 [XPH39626.1]
GT1
  ABVN58_10040 [XPH37972.1]
GT2
  ABVN58_00315 [XPH38511.1]
  ABVN58_01105 [XPH38665.1]
  ABVN58_04340 [XPH39291.1]
  ABVN58_09335 [XPH37832.1]
  ABVN58_10050 [XPH37974.1]
GT4
  ABVN58_00340 [XPH38516.1]
  ABVN58_00335 [XPH38515.1]
  ABVN58_09290 [XPH37824.1]
GT4+CE4
  ABVN58_12355 [XPH38406.1]
GT5
  ABVN58_02390 [XPH38915.1]
GT9
  ABVN58_01780 [XPH38797.1]
  ABVN58_04330 [XPH39289.1]
  ABVN58_04320 [XPH39287.1]
  ABVN58_04335 [XPH39290.1]
  ABVN58_00310 [XPH38510.1]
GT19
  ABVN58_03875 (LpxB) [XPH39204.1]
GT28
  ABVN58_05920 (MurG) [XPH39590.1]
GT30
  ABVN58_09695 (TrmB) [XPH37903.1]
GT35
  ABVN58_02370 [XPH38911.1]
GT51
  ABVN58_03965 (PbpC) [XPH39222.1]
  ABVN58_04415 [XPH39306.1]
GT101
  ABVN58_00305 [XPH38509.1]
GT104
  ABVN58_03165 (EarP) [XPH39064.1]
GT119
  ABVN58_08230 [XPH37640.1]
  ABVN58_01555 (RodA) [XPH38752.1]
GT121
  ABVN58_00345 [XPH38517.1]
GT122
  ABVN58_09320 [XPH37829.1]
CE9
  ABVN58_00880 (NagA) [XPH38622.1]
CE11
  ABVN58_03895 (LpxC) [XPH39208.1]
CBM48+GH13
  ABVN58_02375 (GlgB) [XPH38912.1]
  ABVN58_02730 [XPH38979.1]
CBM50
  ABVN58_04635 [XPH39348.1]